2315729.3 (emmamglass/ProbioticsAndWomensHealth): Valine, leucine and isoleucine biosynthesis
Organism: Paenibacillus ottowii
17 reactions and 18 genes.
The model file names no subsystems; reactions are grouped by the subsystem or pathway that their identifiers have in BiGG, VMH, KEGG or MetaCyc, so a group may be only a fragment of its pathway.
Gene identifiers with a prefix, such as ppq:PPSQR21_014480, appear to be sequence matches in KEGG and can belong to other species.

reaction | equation | compartment | EC | gene rule | PMID
(S)-2-acetolactate pyruvate-lyase (carboxylating) | 2 Pyruvate + H+ -> CO2 + (2S)-2-hydroxy-2-methyl-3-oxobutanoate | cytosol | 2.2.1.6, 4.1.3.18 | ppq:PPSQR21_014480 or ppm:PPSC2_10720 or ppq:PPSQR21_000800 or ppq:PPSQR21_014470 | -
(R)-2,3-Dihydroxy-3-methylbutanoate:NADP+ oxidoreductase (isomerizing) | NADPH + H+ + (2S)-2-hydroxy-2-methyl-3-oxobutanoate <-> (2R)-2,3-dihydroxy-3-methylbutanoate + NADP | cytosol | 1.1.1.86 | ppy:PPE_01372 | -
(R)-2,3-Dihydroxy-3-methylbutanoate hydro-lyase | (2R)-2,3-dihydroxy-3-methylbutanoate -> H2O + 3-Methyl-2-oxobutanoate | cytosol | 4.2.1.9 | ppol:X809_35050 | -
2-Isopropylmalate Synthase | H2O + Acetyl-CoA + 3-Methyl-2-oxobutanoate -> 2-Isopropylmalate + CoA + H+ | cytosol | 2.3.3.13, 4.1.3.12 | csci:HDCHBGLK_03218 or ppm:PPSC2_13135 or cdy:F3K33_10860 or ppm:PPSC2_09040 or ppm:PPSC2_07085 or mse:Msed_1765 or cbe:Cbei_2175 or rho:RHOM_13905 | -
Isopropylmalate Isomerase | 2-Isopropylmalate <-> 2-Isopropylmaleate + H2O | cytosol | 4.2.1.33 | ppm:PPSC2_14220 or ppq:PPSQR21_028290 | -
Isopropylmalate Isomerase | 3-Isopropylmalate <-> H2O + 2-Isopropylmaleate | cytosol | 4.2.1.33 | ppm:PPSC2_14220 or ppq:PPSQR21_028290 | -
Valine--Pyruvate Aminotransferase | Pyruvate + L-Valine <-> L-Alanine + 3-Methyl-2-oxobutanoate | cytosol | 2.6.1.66 | lrn:CMV25_06685 | -
(S)-2-Acetolactate methylmutase | (2S)-2-hydroxy-2-methyl-3-oxobutanoate <-> 2-Oxo-3-hydroxyisovalerate | cytosol | 1.1.1.86, 5.4.99.3 | ppy:PPE_01372 | -
(R)-2,3-Dihydroxy-3-methylbutanoate:NADP+ oxidoreductase | NADP + 2,3-Dihydroxy-isovalerate <-> NADPH + H+ + 2-Oxo-3-hydroxyisovalerate | cytosol | 1.1.1.86 | ppy:PPE_01372 | -
(R)-2,3-Dihydroxy-3-methylpentanoate:NADP+ oxidoreductase | 2,3-Dihydroxy-3-methylvalerate + NADP <-> NADPH + H+ + (R)-3-Hydroxy-3-methyl-2-oxopentanoate | cytosol | 1.1.1.86 | ppy:PPE_01372 | -
(S)-2-Aceto-2-hydroxybutanoate:NADP+ oxidoreductase (isomerizing) | 2-Aceto-2-hydroxybutanoate <-> (R)-3-Hydroxy-3-methyl-2-oxopentanoate | cytosol | 1.1.1.86, 5.4.99.3 | ppy:PPE_01372 | -
Dihydroxy-Acid Dehydratase | 2,3-Dihydroxy-3-methylvalerate -> H2O + 3MOP | cytosol | 4.2.1.9 | ppol:X809_35050 | -
(2R,3S)-3-isopropylmalate:NAD+ oxidoreductase | 3-Isopropylmalate + NAD <-> 2-isopropyl-3-oxosuccinate + NADH + H+ | cytosol | 1.1.1.85 | ppm:PPSC2_07090 | -
(R)-2-Methylmalate Hydro-Lyase | D-Citramalate <-> H2O + Citraconate | cytosol | 4.2.1.35 | ppm:PPSC2_14220 or ppq:PPSQR21_028290 | -
2-methylmaleate hydratase | Citraconate + H2O <-> D-erythro-3-Methylmalate | cytosol | - | ppm:PPSC2_14220 or ppq:PPSQR21_028290 | -
(2R,3S)-3-methylmalate:NAD+ oxidoreductase | D-erythro-3-Methylmalate + NAD -> NADH + CO2 + 2-Oxobutyrate | cytosol | 1.1.1.85 | ppm:PPSC2_07090 | -
Acetolactate Synthase | Pyruvate + H+ + 2-Oxobutyrate <-> CO2 + 2-Aceto-2-hydroxybutanoate | cytosol | 2.2.1.6 | ppq:PPSQR21_014480 or ppm:PPSC2_10720 or ppq:PPSQR21_000800 or ppq:PPSQR21_014470 | -